MapMan bin: Photosynthesis > photophosphorylation > Cytb6/f to PS-I electron carriers
Species: Glycine max
Database: MapMan bin assignment (MapMan store resource 533)
Identifier: 1.1.3
Parent bin: Photosynthesis > photophosphorylation
Child terms with annotated genes: Photosynthesis > photophosphorylation > Cytb6/f to PS-I electron carriers > plastocyanin copper-protein (PetE) (2); Photosynthesis > photophosphorylation > Cytb6/f to PS-I electron carriers > cytochrome hemoprotein (Cytc6a) (2)

Photosynthesis > photophosphorylation > Cytb6/f to PS-I electron carriers > plastocyanin copper-protein (PetE) (2):
- LOC100306554 (plastocyanin)
- LOC100499708 (putative plastocyanin)

Photosynthesis > photophosphorylation > Cytb6/f to PS-I electron carriers > cytochrome hemoprotein (Cytc6a) (2):
- LOC100500456 (uncharacterized LOC100500456)
- LOC100797820 (cytochrome c6, chloroplastic)
